A KEGG organism pathway
Organism: Paenibacillus konkukensis (Prokaryotes > Bacteria > Bacilli > Paenibacillus)
Genes are placed on KEGG's reference pathway by orthology. The organism may not use every step.

Reaction sequence 1
Step 1: GTP => 2,5-Diamino-6-(5-phospho-D-ribosylamino)pyrimidin-4(3H)-one. GTP + 4 H2O <=> Formate + 2,5-Diamino-6-(5-phospho-D-ribosylamino)pyrimidin-4(3H)-one + 2 Orthophosphate (R00425, EC 3.5.4.25). Catalysed by 3,4-dihydroxy 2-butanone 4-phosphate synthase / GTP cyclohydrolase II: ribBA (SK3146_01146).
Step 2: 2,5-Diamino-6-(5-phospho-D-ribosylamino)pyrimidin-4(3H)-one => 5-Amino-6-(5'-phosphoribosylamino)uracil. 2,5-Diamino-6-(5-phospho-D-ribosylamino)pyrimidin-4(3H)-one + H2O <=> 5-Amino-6-(5'-phosphoribosylamino)uracil + Ammonia (R03459, EC 3.5.4.26). Catalysed by diaminohydroxyphosphoribosylaminopyrimidine deaminase / 5-amino-6-(5-phosphoribosylamino)uracil reductase: ribD (SK3146_01148).
Step 3: 5-Amino-6-(5'-phosphoribosylamino)uracil => 5-Amino-6-(5'-phospho-D-ribitylamino)uracil. 5-Amino-6-(5'-phospho-D-ribitylamino)uracil + NADP+ <=> 5-Amino-6-(5'-phosphoribosylamino)uracil + NADPH + H+ (R03458, EC 1.1.1.193). Catalysed by diaminohydroxyphosphoribosylaminopyrimidine deaminase / 5-amino-6-(5-phosphoribosylamino)uracil reductase: ribD.
Step 4: 5-Amino-6-(5'-phospho-D-ribitylamino)uracil => 5-Amino-6-(1-D-ribitylamino)uracil. 5-Amino-6-(5'-phospho-D-ribitylamino)uracil + H2O <=> 5-Amino-6-(1-D-ribitylamino)uracil + Orthophosphate (R07280, EC 3.1.3.104). Catalysed by 5-amino-6-(5-phospho-D-ribitylamino)uracil phosphatase: yidA_3 (SK3146_03877), SK3146_03903, ywpJ_3 (SK3146_05500).
Step 5: New starting compound: D-Ribulose 5-phosphate => L-3,4-Dihydroxybutan-2-one 4-phosphate. D-Ribulose 5-phosphate <=> L-3,4-Dihydroxybutan-2-one 4-phosphate + Formate (R07281, EC 4.1.99.12). Catalysed by 3,4-dihydroxy 2-butanone 4-phosphate synthase / GTP cyclohydrolase II: ribBA.
Step 6: 5-Amino-6-(1-D-ribitylamino)uracil + L-3,4-Dihydroxybutan-2-one 4-phosphate => 6,7-Dimethyl-8-(D-ribityl)lumazine. 5-Amino-6-(1-D-ribitylamino)uracil + L-3,4-Dihydroxybutan-2-one 4-phosphate <=> 6,7-Dimethyl-8-(D-ribityl)lumazine + 2 H2O + Orthophosphate (R04457, EC 2.5.1.78). Catalysed by 6,7-dimethyl-8-ribityllumazine synthase: ribH (SK3146_01145).
Step 7: 6,7-Dimethyl-8-(D-ribityl)lumazine => Riboflavin. 2 6,7-Dimethyl-8-(D-ribityl)lumazine <=> Riboflavin + 5-Amino-6-(1-D-ribitylamino)uracil (R00066, EC 2.5.1.9). Catalysed by riboflavin synthase: ribE (SK3146_01147).
Step 8: Riboflavin => FMN. ATP + Riboflavin <=> ADP + FMN (R00549, EC 2.7.1.26). Catalysed by riboflavin kinase / FMN adenylyltransferase: ribF (SK3146_06681).
Step 9: FMN => FAD. ATP + FMN <=> Diphosphate + FAD (R00161, EC 2.7.7.2). Catalysed by riboflavin kinase / FMN adenylyltransferase: ribF.

Further reactions
Reduced FMN => Dimethylbenzimidazole. Reduced FMN + Oxygen <=> Dimethylbenzimidazole + D-Erythrose 4-phosphate + H2O (R09083, EC 1.13.11.79). Catalysed by 5,6-dimethylbenzimidazole synthase: bluB (SK3146_04078).
Dimethylallyl phosphate + Reduced FMN => Prenylated FMNH2. Dimethylallyl phosphate + Reduced FMN <=> Prenylated FMNH2 + Orthophosphate (R11225, EC 2.5.1.129). Catalysed by flavin prenyltransferase: SK3146_01080.
FMN => Reduced FMN. Reduced FMN + NADP+ <=> FMN + NADPH + H+ (R05706, EC 1.5.1.38). Catalysed by FMN reductase: ssuE (SK3146_02540); FMN reductase (NADPH): nfrA1_1 (SK3146_00198), nfrA1_2 (SK3146_05059).
Dimethylallyl diphosphate => Dimethylallyl phosphate. Dimethylallyl diphosphate + H2O <=> Dimethylallyl phosphate + Orthophosphate (R12896, EC 3.6.1.-). Catalysed by ADP-ribose diphosphatase: nudF (SK3146_01179).
Prenol => Dimethylallyl phosphate. Prenol + ATP <=> Dimethylallyl phosphate + ADP (R12897, EC 2.7.1.-). Catalysed by hydroxyethylthiazole kinase: thiM (SK3146_06114).

Name of this pathway: Riboflavin metabolism - Paenibacillus konkukensis
KEGG pathway pkp00740
Class: Metabolism > Metabolism of cofactors and vitamins

Modules complete in this genome
Riboflavin biosynthesis, plants and bacteria, GTP => riboflavin/FMN/FAD (M00125)
